Carbapenem biosynthesis - Streptomyces griseoaurantiacus
KEGG pathway sgrs00332
Organism: Streptomyces griseoaurantiacus (Prokaryotes > Bacteria > Actinomycetota > Streptomyces)
The steps and any description are KEGG's general ones. This genome's genes are matched to them by orthology.
Only part of this genome's gene assignments is listed here.
Class: Metabolism > Biosynthesis of other secondary metabolites

[Reactions]
L-Glutamate => L-Glutamyl 5-phosphate. ATP + L-Glutamate <=> ADP + L-Glutamyl 5-phosphate (R00239, EC 2.7.2.11). Catalysed by glutamate 5-kinase: proB (V9K83_22205).
